# One carbon pool by folate - Candida orthopsilosis
KEGG pathway cot00670
Organism: Candida orthopsilosis (Eukaryotes > Fungi > Ascomycetes > Pichiomycetes)
Projected from a reference pathway through KEGG orthologs, so not all of it need apply to this organism.
Class: Metabolism > Metabolism of cofactors and vitamins

## C1-unit interconversion, eukaryotes (module M00141, complete in this genome)
1. Tetrahydrofolate <=> 5,10-Methylenetetrahydrofolate. 5,10-Methylenetetrahydrofolate + Glycine + H2O <=> Tetrahydrofolate + L-Serine (R00945, EC 2.1.2.1). Catalysed by glycine hydroxymethyltransferase: CORT_0G03790, CORT_0H02330.
2. 5,10-Methylenetetrahydrofolate <=> 5,10-Methenyltetrahydrofolate. 5,10-Methylenetetrahydrofolate + NADP+ <=> 5,10-Methenyltetrahydrofolate + NADPH (R01220, EC 1.5.1.5). Catalysed by methylenetetrahydrofolate dehydrogenase (NADP+) / methenyltetrahydrofolate cyclohydrolase / formyltetrahydrofolate synthetase: CORT_0A00680, CORT_0D04820. Alternatively: 5,10-Methylenetetrahydrofolate + NAD+ <=> 5,10-Methenyltetrahydrofolate + NADH (R01218, EC 1.5.1.15). Catalysed by methylenetetrahydrofolate dehydrogenase (NAD+): CORT_0E04520.
3. 5,10-Methenyltetrahydrofolate <=> 10-Formyltetrahydrofolate. 5,10-Methenyltetrahydrofolate + H2O <=> 10-Formyltetrahydrofolate + H+ (R01655, EC 3.5.4.9). Catalysed by methylenetetrahydrofolate dehydrogenase (NADP+) / methenyltetrahydrofolate cyclohydrolase / formyltetrahydrofolate synthetase: CORT_0A00680, CORT_0D04820.
4. 10-Formyltetrahydrofolate <=> Tetrahydrofolate. Tetrahydrofolate + Formate + ATP <=> ADP + Orthophosphate + 10-Formyltetrahydrofolate (R00943, EC 6.3.4.3). Catalysed by methylenetetrahydrofolate dehydrogenase (NADP+) / methenyltetrahydrofolate cyclohydrolase / formyltetrahydrofolate synthetase: CORT_0A00680, CORT_0D04820.

## Cysteine biosynthesis, homocysteine + serine => cysteine (module M00338, complete in this genome)
1. L-Serine + L-Homocysteine => L-Cystathionine. L-Serine + L-Homocysteine <=> L-Cystathionine + H2O (R01290, EC 4.2.1.22). Catalysed by cystathionine beta-synthase: CORT_0B07990.
2. L-Cystathionine => L-Cysteine. L-Cystathionine + H2O <=> L-Cysteine + Ammonia + 2-Oxobutanoate (R01001, EC 4.4.1.1). Catalysed by cystathionine gamma-lyase: CORT_0G02290.

## Methionine degradation (module M00035, partly present)
1. L-Methionine => S-Adenosyl-L-methionine. Orthophosphate + Diphosphate + S-Adenosyl-L-methionine <=> ATP + L-Methionine + H2O (R00177, EC 2.5.1.6). Catalysed by S-adenosylmethionine synthetase: CORT_0A07320.
2. S-Adenosyl-L-methionine => S-Adenosyl-L-homocysteine. Reaction R04858. No gene is listed for this step.
3. S-Adenosyl-L-homocysteine => L-Homocysteine. S-Adenosyl-L-homocysteine + H2O <=> Adenosine + L-Homocysteine (R00192, EC 3.13.2.1). Catalysed by adenosylhomocysteinase: CORT_0F01110.
4. L-Serine + L-Homocysteine => L-Cystathionine. Reaction R01290 (CORT_0B07990), as in step 1 of module M00338.

## Further reactions
- Tetrahydrofolate <=> 5,10-Methylenetetrahydrofolate. [Protein]-S8-aminomethyldihydrolipoyllysine + Tetrahydrofolate <=> Dihydrolipoylprotein + 5,10-Methylenetetrahydrofolate + Ammonia (R04125, EC 2.1.2.10). Catalysed by glycine cleavage system T protein (aminomethyltransferase): CORT_0F02900.
- 5,10-Methylenetetrahydrofolate => 5-Methyltetrahydrofolate. 5-Methyltetrahydrofolate + NADP+ <=> 5,10-Methylenetetrahydrofolate + NADPH + H+ (R01224, EC 1.5.1.53). Catalysed by methylenetetrahydrofolate reductase (NADPH): CORT_0B03880, CORT_0C03560.
- 5,10-Methylenetetrahydrofolate <=> Dihydrofolate. dUMP + 5,10-Methylenetetrahydrofolate <=> Dihydrofolate + dTMP (R02101, EC 2.1.1.45). Catalysed by thymidylate synthase: CORT_0A05910.
- Dihydrofolate <=> Tetrahydrofolate. Tetrahydrofolate + NAD+ <=> Dihydrofolate + NADH + H+ (R00936, EC 1.5.1.3). Catalysed by dihydrofolate reductase: CORT_0G04350.
- Dihydrofolate <=> Tetrahydrofolate. Tetrahydrofolate + NADP+ <=> Dihydrofolate + NADPH + H+ (R00939, EC 1.5.1.3). Catalysed by dihydrofolate reductase: CORT_0G04350.
- 5,10-Methenyltetrahydrofolate => Folinic acid. Folinic acid <=> 5,10-Methenyltetrahydrofolate + H2O (R02300, EC 2.1.2.10). Catalysed by glycine cleavage system T protein (aminomethyltransferase): CORT_0F02900.
- Folinic acid => 5,10-Methenyltetrahydrofolate. ATP + Folinic acid + H+ <=> ADP + Orthophosphate + 5,10-Methenyltetrahydrofolate (R02301, EC 6.3.3.2). Catalysed by 5-formyltetrahydrofolate cyclo-ligase: CORT_0B08080.
- 5,10-Methenyltetrahydrofolate => Tetrahydrofolate. 5'-Phosphoribosylglycinamide + 5,10-Methenyltetrahydrofolate + H2O <=> 5'-Phosphoribosyl-N-formylglycinamide + Tetrahydrofolate (R04326, EC 2.1.2.2). Catalysed by phosphoribosylglycinamide formyltransferase: CORT_0A10960.
- 10-Formyltetrahydrofolate <=> Tetrahydrofolate. 10-Formyltetrahydrofolate + 5'-Phosphoribosylglycinamide <=> Tetrahydrofolate + 5'-Phosphoribosyl-N-formylglycinamide (R04325, EC 2.1.2.2). Catalysed by phosphoribosylglycinamide formyltransferase: CORT_0A10960.
- 10-Formyltetrahydrofolate <=> Tetrahydrofolate. 10-Formyltetrahydrofolate + 1-(5'-Phosphoribosyl)-5-amino-4-imidazolecarboxamide <=> Tetrahydrofolate + 1-(5'-Phosphoribosyl)-5-formamido-4-imidazolecarboxamide (R04560, EC 2.1.2.3). Catalysed by phosphoribosylaminoimidazolecarboxamide formyltransferase / IMP cyclohydrolase: CORT_0D02300.
- Folate => Tetrahydrofolate. Tetrahydrofolate + 2 NAD+ <=> Folate + 2 NADH + 2 H+ (R00937, EC 1.5.1.3). Catalysed by dihydrofolate reductase: CORT_0G04350.
- Folate => Tetrahydrofolate. Tetrahydrofolate + 2 NADP+ <=> Folate + 2 NADPH + 2 H+ (R00940, EC 1.5.1.3). Catalysed by dihydrofolate reductase: CORT_0G04350.
- Folate <=> Dihydrofolate. Dihydrofolate + NAD+ <=> Folate + NADH + H+ (R02235, EC 1.5.1.3). Catalysed by dihydrofolate reductase: CORT_0G04350.
- Folate <=> Dihydrofolate. Dihydrofolate + NADP+ <=> Folate + NADPH + H+ (R02236, EC 1.5.1.3). Catalysed by dihydrofolate reductase: CORT_0G04350.

## Other genes on the map
- CORT_0A06430: Gcv2 glycine decarboxylase subunit P [K00281; EC 1.4.4.2]
- CORT_0D06080: Lpd1 dihydrolipoamide dehydrogenase [K00382; EC 1.8.1.4]
- CORT_0D01600: Gcv3 glycine decarboxylase subunit H [K02437]

## Modules complete in this genome
- C1-unit interconversion, eukaryotes (M00141)
- Cysteine biosynthesis, homocysteine + serine => cysteine (M00338)
- Glycine cleavage system (M00621)
